Glutathione biosynthesis in Caulobacter vibrioides NA1000

Class: Sulfur metabolism. Proteins placed by automatic annotation (unreviewed entries).

Sub-pathway: glutathione from L-cysteine and L-glutamate
Step 2 of 2: glutathione synthase (EC 6.3.2.3). Genes: gshB (CCNA_00140, A0A0H3C3V4)
  gamma-L-glutamyl-L-cysteine + glycine + ATP = glutathione + ADP + phosphate + H(+) [RHEA:13557]
